One subsystem of ecModel_batch (Yeast-Species-GEMs, ec_Lachancea_fermentati_GEM), a genome-scale metabolic model of Lachancea fermentati: 377 reactions and 196 genes (part 1 of 2).

1. 2-oxo-4-methyl-3-carboxypentanoate decarboxylation, EC 2.6.1.42
   (2S)-2-isopropyl-3-oxosuccinate + H+ -> 4-methyl-2-oxopentanoate + carbon dioxide  (cytoplasm)
   Genes: BAT2

2. 4-methyl-2-oxopentanoate decarboxylase, EC 4.1.1.-
   4-methyl-2-oxopentanoate + H+ -> 3-methylbutanal + carbon dioxide  (cytoplasm)
   Genes: THI3

3. aldehyde dehydrogenase (isoamyl alcohol, NADP), EC 1.1.1.2
   3-methylbutanal + H+ + NADPH -> isoamylol + NADP(+)  (cytoplasm)
   Genes: ADH7 or ADH6

4. aldehyde dehydrogenase (acetaldehyde, NADP), EC 1.2.1.4
   acetaldehyde + H2O + NADP(+) -> acetate + 2 H+ + NADPH  (cytoplasm)
   Genes: ALD6

5. acetyl-CoA synthetase (No1)
   acetate + ATP + coenzyme A + 2.9551e-08 prot_A0A1G4MJU6 -> acetyl-CoA + AMP + diphosphate  (cytoplasm)
   Genes: ACS1

6. acetyl-CoA C-acetyltransferase, EC 2.3.1.9
   2 acetyl-CoA -> acetoacetyl-CoA + coenzyme A  (cytoplasm)
   Genes: ERG10

7. acetyl-CoA C-acetyltransferase (reversible), EC 2.3.1.9
   acetoacetyl-CoA + coenzyme A -> 2 acetyl-CoA  (cytoplasm)
   Genes: ERG10

8. homoserine O-trans-acetylase, EC 2.3.1.31
   acetyl-CoA + L-homoserine -> coenzyme A + O-acetyl-L-homoserine  (cytoplasm)
   Genes: MET2

9. cystathionine gamma-synthase, EC 2.5.1.48
   L-cysteine + O-acetyl-L-homoserine -> acetate + H+ + L-cystathionine  (cytoplasm)
   Genes: STR2

10. cystathionine g-lyase, EC 4.4.1.1
   H2O + L-cystathionine -> 2-oxobutanoate + ammonium + L-cysteine  (cytoplasm)
   Genes: CYS3

11. O-succinylhomoserine lyase (L-cysteine), EC 4.4.1.1
   L-cysteine + O-succinyl-L-homoserine -> H+ + L-cystathionine + succinate  (cytoplasm)
   Genes: YLL058W or YML082W or CYS3

12. O-succinylhomoserine lyase (L-cysteine) (reversible), EC 4.4.1.1
   H+ + L-cystathionine + succinate -> L-cysteine + O-succinyl-L-homoserine  (cytoplasm)
   Genes: YLL058W or YML082W or CYS3

13. O-acetylhomoserine (thiol)-lyase, EC 2.5.1.47, 2.5.1.49
   methanethiol + O-acetyl-L-homoserine -> acetate + H+ + L-methionine  (cytoplasm)
   Genes: MET17

14. O-acetylhomoserine (thiol)-lyase, EC 2.5.1.47, 2.5.1.49
   hydrogen sulfide + O-acetyl-L-homoserine -> acetate + H+ + L-homocysteine  (cytoplasm)
   Genes: MET17

15. cystathionine beta-synthase (No1)
   L-homocysteine + L-serine + 1.292e-05 prot_A0A1G4MB10 -> H2O + L-cystathionine  (cytoplasm)
   Genes: CYS4

16. hydroxymethylglutaryl CoA synthase (No1)
   acetoacetyl-CoA + acetyl-CoA + H2O + 0.00066934 prot_A0A1G4M8P9 -> 3-hydroxy-3-methylglutaryl-CoA + coenzyme A + H+  (cytoplasm)
   Genes: ERG13

17. hydroxymethylglutaryl CoA reductase (No1)
   3-hydroxy-3-methylglutaryl-CoA + 2 H+ + 2 NADPH + 1.50966e-08 prot_A0A1G4M6A5 -> (R)-mevalonate + coenzyme A + 2 NADP(+)  (cytoplasm)
   Genes: HMG1

18. mevalonate kinase (atp) (No1)
   (R)-mevalonate + ATP + 1.2684e-05 prot_A0A1G4MCT4 -> (R)-5-phosphomevalonic acid + ADP + H+  (cytoplasm)
   Genes: ERG12

19. phosphomevalonate kinase (No1)
   (R)-5-phosphomevalonic acid + ATP + 8.1699e-05 prot_A0A1G4MCY7 -> (R)-5-diphosphomevalonic acid + ADP  (cytoplasm)
   Genes: ERG8

20. mevalonate pyrophoshate decarboxylase (No1)
   (R)-5-diphosphomevalonic acid + ATP + 5.6689e-05 prot_A0A1G4M9A1 -> ADP + carbon dioxide + isopentenyl diphosphate + phosphate  (cytoplasm)
   Genes: MVD1

21. dimethylallyltranstransferase, EC 2.5.1.1, 2.5.1.10
   isopentenyl diphosphate + prenyl diphosphate(3-) -> diphosphate + geranyl diphosphate  (cytoplasm)
   Genes: ERG20

22. geranyltranstransferase, EC 2.5.1.1, 2.5.1.10
   geranyl diphosphate + isopentenyl diphosphate -> farnesyl diphosphate + diphosphate  (cytoplasm)
   Genes: ERG20

23. farnesyltranstransferase, EC 2.5.1.-, 2.5.1.1, 2.5.1.10, 2.5.1.29
   farnesyl diphosphate + isopentenyl diphosphate -> geranylgeranyl diphosphate + diphosphate  (cytoplasm)
   Genes: BTS1

24. squalene synthase, EC 2.5.1.21
   2 farnesyl diphosphate + H+ + NADPH -> 2 diphosphate + NADP(+) + squalene  (cytoplasm)
   Genes: ERG9

25. aldehyde dehydrogenase (indole-3-acetaldehyde, NADP), EC 1.2.1.4
   H2O + indol-3-ylacetaldehyde + NADP(+) -> 2 H+ + indole-3-acetate + NADPH  (cytoplasm)
   Genes: ALD6

26. C-3 sterol dehydrogenase, EC 1.1.1.170
   NADP(+) + zymosterol intermediate 1c -> carbon dioxide + H+ + NADPH + zymosterol intermediate 2  (cytoplasm)
   Genes: ERG26

27. glucose 6-phosphate dehydrogenase, EC 1.1.1.49
   D-glucose 6-phosphate + NADP(+) -> 6-O-phosphono-D-glucono-1,5-lactone + H+ + NADPH  (cytoplasm)
   Genes: ZWF1

28. 6-phosphogluconolactonase, EC 3.1.1.31
   6-O-phosphono-D-glucono-1,5-lactone + H2O -> 6-phospho-D-gluconate + H+  (cytoplasm)
   Genes: SOL4 or SOL3

29. phosphogluconate dehydrogenase (No1)
   6-phospho-D-gluconate + NADP(+) + 3.8052e-06 prot_A0A1G4MJF1 -> carbon dioxide + D-ribulose 5-phosphate + NADPH  (cytoplasm)
   Genes: GND2

30. ribose-5-phosphate isomerase, EC 5.3.1.6
   D-ribulose 5-phosphate -> ribose-5-phosphate  (cytoplasm)
   Genes: RKI1

31. phosphoribosylpyrophosphate synthetase, EC 2.7.6.1
   ATP + ribose-5-phosphate -> AMP + H+ + PRPP  (cytoplasm)
   Genes: (PRS1 and PRS2) or (PRS1 and PRS3) or (PRS1 and PRS4) or (PRS2 and PRS5) or (PRS4 and PRS5)

32. anthranilate phosphoribosyltransferase, EC 2.4.2.18
   anthranilate + PRPP -> diphosphate + N-(5-phospho-beta-D-ribosyl)anthranilate  (cytoplasm)
   Genes: TRP4

33. phosphoribosylanthranilate isomerase, EC 5.3.1.24
   N-(5-phospho-beta-D-ribosyl)anthranilate -> 1-(2-carboxyphenylamino)-1-deoxy-D-ribulose 5-phosphate  (cytoplasm)
   Genes: TRP1

34. indole-3-glycerol-phosphate synthase, EC 4.1.1.48, 4.1.3.27
   1-(2-carboxyphenylamino)-1-deoxy-D-ribulose 5-phosphate + H+ -> 1-C-(indol-3-yl)glycerol 3-phosphate + carbon dioxide + H2O  (cytoplasm)
   Genes: TRP3

35. tryptophan synthase (indoleglycerol phosphate) (No1)
   1-C-(indol-3-yl)glycerol 3-phosphate + L-serine + 0.012456 prot_A0A1G4MB32 -> glyceraldehyde 3-phosphate + H2O + L-tryptophan  (cytoplasm)
   Genes: TRP5

36. glyceraldehyde-3-phosphate dehydrogenase (No1)
   glyceraldehyde 3-phosphate + NAD + phosphate + 9.5785e-06 prot_A0A1G4MA13 -> 1,3-bisphospho-D-glycerate + H+ + NADH  (cytoplasm)

37. diphosphoglyceromutase (No1)
   1,3-bisphospho-D-glycerate + 5.2411e-07 prot_A0A1G4M6U4 -> 2,3-bisphospho-D-glyceric acid + H+  (cytoplasm)
   Genes: GPM1

38. diphosphoglyceromutase (reversible) (No1)
   2,3-bisphospho-D-glyceric acid + H+ + 5.2411e-07 prot_A0A1G4M6U4 -> 1,3-bisphospho-D-glycerate  (cytoplasm)
   Genes: GPM1

39. phosphoglycerate kinase (No1)
   1,3-bisphospho-D-glycerate + ADP + 2.8842e-07 prot_A0A1G4MFW4 -> 3-phosphonato-D-glycerate(3-) + ATP  (cytoplasm)
   Genes: PGK1

40. phosphoglycerate dehydrogenase (No1)
   3-phosphonato-D-glycerate(3-) + NAD + 8.9318e-07 prot_A0A1G4M7Z7 -> 3-phospho-hydroxypyruvate + H+ + NADH  (cytoplasm)
   Genes: SER33

41. phosphoserine transaminase (No1)
   3-phospho-hydroxypyruvate + L-glutamate + 0.00011156 prot_A0A1G4MA57 -> 2-oxoglutarate + 3-phospho-serine  (cytoplasm)
   Genes: SER1

42. glutamate synthase (NADH2), EC 1.4.1.14
   2-oxoglutarate + H+ + L-glutamine + NADH -> 2 L-glutamate + NAD  (cytoplasm)
   Genes: GLT1

43. 2-aminoadipate transaminase, EC 2.6.1.39, 2.6.1.57, 2.6.1.7
   2-oxoadipic acid + L-glutamate -> 2-oxoglutarate + L-2-aminoadipate  (cytoplasm)
   Genes: YER152C or ARO8 or BNA3

44. isoleucine transaminase, EC 2.6.1.42
   2-oxoglutarate + L-isoleucine -> (S)-3-methyl-2-oxopentanoate + L-glutamate  (cytoplasm)
   Genes: BAT2

45. 3-methyl-2-oxopentanoate decarboxylase, EC 4.1.1.-, 4.1.1.1, 4.1.1.43, 4.1.1.74
   (S)-3-methyl-2-oxopentanoate + H+ -> 2-methylbutanal + carbon dioxide  (cytoplasm)
   Genes: THI3 or PDC6 or PDC1 or PDC5

46. aldehyde dehydrogenase (2-methylbutanol, NADP), EC 1.1.1.-, 1.1.1.2
   2-methylbutanal + H+ + NADPH -> 2-methylbutanol + NADP(+)  (cytoplasm)
   Genes: ADH7 or YPR1 or ADH6

47. isocitrate dehydrogenase (NADP), EC 1.1.1.42
   isocitrate + NADP(+) -> 2-oxoglutarate + carbon dioxide + NADPH  (cytoplasm)
   Genes: IDP2

48. leucine transaminase, EC 2.6.1.42
   2-oxoglutarate + L-leucine -> 4-methyl-2-oxopentanoate + L-glutamate  (cytoplasm)
   Genes: BAT2

49. leucine transaminase (reversible), EC 2.6.1.42
   4-methyl-2-oxopentanoate + L-glutamate -> 2-oxoglutarate + L-leucine  (cytoplasm)
   Genes: BAT2

50. phenylalanine transaminase, EC 2.6.1.39, 2.6.1.57
   2-oxoglutarate + L-phenylalanine -> keto-phenylpyruvate + L-glutamate  (cytoplasm)
   Genes: ARO8

51. tryptophan transaminase, EC 2.6.1.57, 2.6.1.7
   keto-phenylpyruvate + L-tryptophan -> indole-3-pyruvate + L-phenylalanine  (cytoplasm)
   Genes: ARO9

52. indole-3-pyruvate decarboxylase, EC 4.1.1.-, 4.1.1.1, 4.1.1.43, 4.1.1.74
   H+ + indole-3-pyruvate -> carbon dioxide + indol-3-ylacetaldehyde  (cytoplasm)
   Genes: PDC6 or PDC1 or PDC5

53. aldehyde dehydrogenase (tryptophol, NAD) (No1)
   H+ + indol-3-ylacetaldehyde + NADH + 8.0515e-06 prot_A0A1G4M7H2 -> NAD + tryptophol  (cytoplasm)
   Genes: SFA1

54. phenylalanine transaminase, EC 2.6.1.57, 2.6.1.7
   L-phenylalanine + pyruvate -> keto-phenylpyruvate + L-alanine  (cytoplasm)
   Genes: ARO9

55. phenylalanine transaminase (reversible), EC 2.6.1.39, 2.6.1.57
   keto-phenylpyruvate + L-glutamate -> 2-oxoglutarate + L-phenylalanine  (cytoplasm)
   Genes: ARO8

56. tryptophan transaminase, EC 2.6.1.39, 2.6.1.57
   2-oxoglutarate + L-tryptophan -> indole-3-pyruvate + L-glutamate  (cytoplasm)
   Genes: ARO8

57. glutamate 5-kinase, EC 2.7.2.11
   ATP + L-glutamate -> ADP + L-gamma-glutamyl phosphate  (cytoplasm)
   Genes: PRO1

58. glutamate-5-semialdehyde dehydrogenase, EC 1.2.1.41
   H+ + L-gamma-glutamyl phosphate + NADPH -> L-glutamic 5-semialdehyde + NADP(+) + phosphate  (cytoplasm)
   Genes: PRO2

59. prephenate dehydrogenase (NADP) (No1)
   NADP(+) + prephenate + 1.0562e-05 prot_A0A1G4MIG0 -> 3-(4-hydroxyphenyl)pyruvate + carbon dioxide + NADPH  (cytoplasm)
   Genes: TYR1

60. tyrosine transaminase, EC 2.6.1.39, 2.6.1.57
   3-(4-hydroxyphenyl)pyruvate + L-glutamate -> 2-oxoglutarate + L-tyrosine  (cytoplasm)
   Genes: ARO8

61. valine transaminase, EC 2.6.1.42
   2-oxoglutarate + L-valine -> 3-methyl-2-oxobutanoate + L-glutamate  (cytoplasm)
   Genes: BAT2

62. 3-methyl-2-oxobutanoate decarboxylase, EC 4.1.1.-, 4.1.1.1, 4.1.1.43, 4.1.1.74
   3-methyl-2-oxobutanoate + H+ -> carbon dioxide + isobutyraldehyde  (cytoplasm)
   Genes: PDC6 or PDC1 or PDC5

63. aldehyde dehydrogenase (isobutyl alcohol, NADP), EC 1.1.1.2
   H+ + isobutyraldehyde + NADPH -> isobutanol + NADP(+)  (cytoplasm)
   Genes: ADH7 or ADH6

64. aldehyde dehydrogenase (isobutyl alcohol, NAD) (No1)
   H+ + isobutyraldehyde + NADH + 8.0515e-06 prot_A0A1G4M7H2 -> isobutanol + NAD  (cytoplasm)
   Genes: SFA1

65. valine transaminase (reversible), EC 2.6.1.42
   3-methyl-2-oxobutanoate + L-glutamate -> 2-oxoglutarate + L-valine  (cytoplasm)
   Genes: BAT2

66. 2-aminoadipate transaminase (reversible), EC 2.6.1.39, 2.6.1.57, 2.6.1.7
   2-oxoglutarate + L-2-aminoadipate -> 2-oxoadipic acid + L-glutamate  (cytoplasm)
   Genes: YER152C or ARO8 or BNA3

67. histidinol-phosphate transaminase, EC 2.6.1.9
   3-(imidazol-4-yl)-2-oxopropyl dihydrogen phosphate + L-glutamate -> 2-oxoglutarate + L-histidinol phosphate  (cytoplasm)
   Genes: HIS5

68. isocitrate dehydrogenase (NADP) (reversible), EC 1.1.1.42
   2-oxoglutarate + carbon dioxide + NADPH -> isocitrate + NADP(+)  (cytoplasm)
   Genes: IDP2

69. cis-aconitate(3-) to isocitrate (reversible), EC 4.2.1.3
   isocitrate -> cis-aconitate + H2O  (cytoplasm)
   Genes: ACO1

70. cis-aconitate(3-) to isocitrate, EC 4.2.1.3
   cis-aconitate + H2O -> isocitrate  (cytoplasm)
   Genes: ACO1

71. citrate to cis-aconitate(3-), cytoplasmic (reversible), EC 4.2.1.3
   cis-aconitate + H2O -> citrate  (cytoplasm)
   Genes: ACO1

72. citrate to cis-aconitate(3-), cytoplasmic, EC 4.2.1.3
   citrate -> cis-aconitate + H2O  (cytoplasm)
   Genes: ACO1

73. tyrosine transaminase (reversible), EC 2.6.1.39, 2.6.1.57
   2-oxoglutarate + L-tyrosine -> 3-(4-hydroxyphenyl)pyruvate + L-glutamate  (cytoplasm)
   Genes: ARO8

74. tyrosine transaminase, EC 2.6.1.57, 2.6.1.7
   3-(4-hydroxyphenyl)pyruvate + L-alanine -> L-tyrosine + pyruvate  (cytoplasm)
   Genes: ARO9

75. tyrosine transaminase (reversible), EC 2.6.1.57, 2.6.1.7
   L-tyrosine + pyruvate -> 3-(4-hydroxyphenyl)pyruvate + L-alanine  (cytoplasm)
   Genes: ARO9

76. alanine glyoxylate aminotransferase, EC 2.6.1.44
   glyoxylate + L-alanine -> L-glycine + pyruvate  (cytoplasm)
   Genes: AGX1

77. phosphoribosylglycinamidine synthetase, EC 6.3.3.1, 6.3.4.13
   5-phosphoribosylamine + ATP + L-glycine -> 5-phospho-ribosyl-glycineamide + ADP + H+ + phosphate  (cytoplasm)
   Genes: ADE5,7

78. glycinamide ribotide transformylase, EC 2.1.2.2
   10-formyl-THF + 5-phospho-ribosyl-glycineamide -> 5'-phosphoribosyl-N-formylglycineamide + H+ + THF  (cytoplasm)
   Genes: ADE8

79. 5'-phosphoribosylformyl glycinamidine synthetase, EC 6.3.5.3
   5'-phosphoribosyl-N-formylglycineamide + ATP + H2O + L-glutamine -> 5'-phosphoribosyl-N-formylglycineamidine + ADP + H+ + L-glutamate + phosphate  (cytoplasm)
   Genes: ADE6

80. phopshoribosylaminoimidazole synthetase, EC 6.3.3.1, 6.3.4.13
   5'-phosphoribosyl-N-formylglycineamidine + ATP -> 5'-phosphoribosyl-5-aminoimidazole + ADP + 2 H+ + phosphate  (cytoplasm)
   Genes: ADE5,7

81. saccharopine dehydrogenase (NADP, L-glutamate forming), EC 1.5.1.10
   H+ + L-allysine + L-glutamate + NADPH -> H2O + L-saccharopine + NADP(+)  (cytoplasm)
   Genes: LYS9

82. saccharopine dehydrogenase (NAD, L-lysine forming) (No1)
   H2O + L-saccharopine + NAD + 1.4775e-05 prot_A0A1G4MAH1 -> 2-oxoglutarate + H+ + L-lysine + NADH  (cytoplasm)
   Genes: LYS1

83. aspartate transaminase (arm)
   2-oxoglutarate + L-aspartate -> pmet_r_0216  (cytoplasm)
   Genes: AAT2 or AAT1

84. aspartate transaminase (No1)
   pmet_r_0216 + 8.6266e-07 prot_A0A1G4MA93 -> L-glutamate + oxaloacetate  (cytoplasm)
   Genes: AAT2

85. isoleucine transaminase (reversible), EC 2.6.1.42
   (S)-3-methyl-2-oxopentanoate + L-glutamate -> 2-oxoglutarate + L-isoleucine  (cytoplasm)
   Genes: BAT2

86. L-erythro-4-hydroxyglutamate:2-oxoglutarate aminotransferase (No1)
   2-oxoglutarate + erythro-4-hydroxy-L-glutamic acid + 8.6266e-07 prot_A0A1G4MA93 -> 4-hydroxy-2-oxoglutarate + L-glutamate  (cytoplasm)
   Genes: AAT2

87. aspartate transaminase (reversible) (arm)
   L-glutamate + oxaloacetate -> pmet_r_0216_REV  (cytoplasm)
   Genes: AAT2 or AAT1

88. aspartate transaminase (reversible) (No1)
   4.8393e-07 prot_A0A1G4MA93 + pmet_r_0216_REV -> 2-oxoglutarate + L-aspartate  (cytoplasm)
   Genes: AAT2

89. ornithine transaminase (No1)
   2-oxoglutarate + ornithine + 2.8534e-06 prot_A0A1G4M752 -> L-glutamate + L-glutamic 5-semialdehyde  (cytoplasm)
   Genes: CAR2

90. argininosuccinate synthase, EC 6.3.4.5
   ATP + L-aspartate + L-citrulline -> (N(omega)-L-arginino)succinic acid + AMP + diphosphate + H+  (cytoplasm)
   Genes: ARG1

91. argininosuccinate lyase, EC 4.3.2.1
   (N(omega)-L-arginino)succinic acid -> fumarate + L-arginine  (cytoplasm)
   Genes: ARG4

92. fumarase, cytoplasmic, EC 4.2.1.2
   fumarate + H2O -> (S)-malate  (cytoplasm)
   Genes: FUM1

93. fumarase, cytoplasmic (reversible), EC 4.2.1.2
   (S)-malate -> fumarate + H2O  (cytoplasm)
   Genes: FUM1

94. argininosuccinate lyase (reversible), EC 4.3.2.1
   fumarate + L-arginine -> (N(omega)-L-arginino)succinic acid  (cytoplasm)
   Genes: ARG4

95. argininosuccinate synthase (reversible), EC 6.3.4.5
   (N(omega)-L-arginino)succinic acid + AMP + diphosphate + H+ -> ATP + L-aspartate + L-citrulline  (cytoplasm)
   Genes: ARG1

96. phosphoribosyl amino imidazolesuccinocarbozamide synthetase, EC 6.3.2.6
   ATP + L-aspartate + phosphoribosyl-carboxy-aminoimidazole -> 5'-phosphoribosyl-4-(N-succinocarboxamide)-5-aminoimidazole + ADP + H+ + phosphate  (cytoplasm)
   Genes: ADE1

97. adenylosuccinate lyase (AICAR) (No1)
   5'-phosphoribosyl-4-(N-succinocarboxamide)-5-aminoimidazole + 3.7037e-05 prot_A0A1G4M812 -> AICAR + fumarate  (cytoplasm)
   Genes: ADE13

98. phosphoribosylaminoimidazolecarboxamide formyltransferase, EC 2.1.2.3, 3.5.4.10
   10-formyl-THF + AICAR -> phosphoribosyl-formamido-carboxamide + THF  (cytoplasm)
   Genes: ADE16 or ADE17

99. inosine monophosphate cyclohydrolase, EC 2.1.2.3, 3.5.4.10
   phosphoribosyl-formamido-carboxamide -> H2O + IMP  (cytoplasm)
   Genes: ADE16 or ADE17

100. inosine monophosphate cyclohydrolase (reversible), EC 2.1.2.3, 3.5.4.10
   H2O + IMP -> phosphoribosyl-formamido-carboxamide  (cytoplasm)
   Genes: ADE16 or ADE17

101. phosphoribosylaminoimidazolecarboxamide formyltransferase (reversible), EC 2.1.2.3, 3.5.4.10
   phosphoribosyl-formamido-carboxamide + THF -> 10-formyl-THF + AICAR  (cytoplasm)
   Genes: ADE16 or ADE17

102. glycine hydroxymethyltransferase, EC 2.1.2.1
   L-serine + THF -> 5,10-methylenetetrahydrofolate + H2O + L-glycine  (cytoplasm)
   Genes: SHM2

103. glycine hydroxymethyltransferase (reversible), EC 2.1.2.1
   5,10-methylenetetrahydrofolate + H2O + L-glycine -> L-serine + THF  (cytoplasm)
   Genes: SHM2

104. L-serine deaminase, EC 4.3.1.17, 4.3.1.19
   L-serine -> ammonium + pyruvate  (cytoplasm)
   Genes: CHA1

105. pyruvate decarboxylase, EC 4.1.1.-, 4.1.1.1, 4.1.1.43, 4.1.1.74
   H+ + pyruvate -> acetaldehyde + carbon dioxide  (cytoplasm)
   Genes: PDC6 or PDC1 or PDC5

106. acetaldehyde condensation, EC 4.1.1.-, 4.1.1.1, 4.1.1.43, 4.1.1.74
   2 acetaldehyde -> (R)-acetoin  (cytoplasm)
   Genes: PDC6 or PDC1 or PDC5

107. pyruvate decarboxylase (acetoin-forming), EC 4.1.1.-, 4.1.1.1, 4.1.1.43, 4.1.1.74
   acetaldehyde + H+ + pyruvate -> (R)-acetoin + carbon dioxide  (cytoplasm)
   Genes: PDC6 or PDC1 or PDC5

108. alcohol dehydrogenase, (acetaldehyde to ethanol), EC 1.1.1.1
   acetaldehyde + H+ + NADH -> ethanol + NAD  (cytoplasm)
   Genes: ADH5 or ADH1

109. alcohol dehydrogenase (ethanol to acetaldehyde), EC 1.1.1.1
   ethanol + NAD -> acetaldehyde + H+ + NADH  (cytoplasm)
   Genes: ADH2

110. adenylosuccinate lyase (reversible) (No1)
   AMP + fumarate + 9.5785e-05 prot_A0A1G4M812 -> adenylo-succinate  (cytoplasm)
   Genes: ADE13

111. adenylosuccinate lyase (No1)
   adenylo-succinate + 3.7037e-05 prot_A0A1G4M812 -> AMP + fumarate  (cytoplasm)
   Genes: ADE13

112. aspartate kinase (No1)
   ATP + L-aspartate + 1.2237e-06 prot_A0A1G4M847 -> 4-phospho-L-aspartate + ADP  (cytoplasm)
   Genes: HOM3

113. aspartate-semialdehyde dehydrogenase, EC 1.2.1.11
   4-phospho-L-aspartate + H+ + NADPH -> L-aspartate 4-semialdehyde + NADP(+) + phosphate  (cytoplasm)
   Genes: HOM2

114. homoserine dehydrogenase (NADH), EC 1.1.1.3
   H+ + L-aspartate 4-semialdehyde + NADH -> L-homoserine + NAD  (cytoplasm)
   Genes: HOM6

115. homoserine dehydrogenase (NADP), EC 1.1.1.3
   H+ + L-aspartate 4-semialdehyde + NADPH -> L-homoserine + NADP(+)  (cytoplasm)
   Genes: HOM6

116. arginase (No1)
   H2O + L-arginine + 0.0010288 prot_A0A1G4M6J0 -> ornithine + urea  (cytoplasm)
   Genes: CAR1

117. ornithine carbamoyltransferase, EC 2.1.3.3
   carbamoyl phosphate + ornithine -> H+ + L-citrulline + phosphate  (cytoplasm)
   Genes: ARG3

118. ornithine decarboxylase, EC 4.1.1.17
   H+ + ornithine -> carbon dioxide + putrescine  (cytoplasm)
   Genes: SPE1

119. aspartate transaminase (reversible) (No2)
   4.8393e-07 prot_A0A1G4MEY4 + pmet_r_0216_REV -> 2-oxoglutarate + L-aspartate  (cytoplasm)
   Genes: AAT1

120. phosphoenolpyruvate carboxykinase, EC 4.1.1.49
   ATP + oxaloacetate -> ADP + carbon dioxide + phosphoenolpyruvate  (cytoplasm)
   Genes: PCK1

121. enolase (reversible), EC 4.2.1.11
   H2O + phosphoenolpyruvate -> 2-phospho-D-glyceric acid  (cytoplasm)
   Genes: ERR2 or ENO1 or ENO2 or ERR3 or ERR1

122. enolase, EC 4.2.1.11
   2-phospho-D-glyceric acid -> H2O + phosphoenolpyruvate  (cytoplasm)
   Genes: ERR2 or ENO1 or ENO2 or ERR3 or ERR1

123. 3-deoxy-D-arabino-heptulosonate 7-phosphate synthetase (No1)
   D-erythrose 4-phosphate + H2O + phosphoenolpyruvate + 2.2769e-06 prot_A0A1G4MD64 -> 7-phospho-2-dehydro-3-deoxy-D-arabino-heptonic acid + phosphate  (cytoplasm)
   Genes: ARO3

124. 3-dehydroquinate synthase (No1)
   7-phospho-2-dehydro-3-deoxy-D-arabino-heptonic acid + 8.9606e-07 prot_A0A1G4MK84 -> 3-dehydroquinate + phosphate  (cytoplasm)
   Genes: ARO1

125. 3-dehydroquinate dehydratase (No1)
   3-dehydroquinate + 8.9606e-07 prot_A0A1G4MK84 -> 3-dehydroshikimate + H2O  (cytoplasm)
   Genes: ARO1

126. shikimate dehydrogenase (No1)
   3-dehydroshikimate + H+ + NADPH + 2.898e-06 prot_A0A1G4MK84 -> NADP(+) + shikimate  (cytoplasm)
   Genes: ARO1

127. shikimate kinase (No1)
   ATP + shikimate + 4.6296e-06 prot_A0A1G4MK84 -> 3-phosphoshikimic acid + ADP + H+  (cytoplasm)
   Genes: ARO1

128. 3-phosphoshikimate 1-carboxyvinyltransferase (No1)
   3-phosphoshikimic acid + phosphoenolpyruvate + 8.2672e-06 prot_A0A1G4MK84 -> 5-O-(1-carboxyvinyl)-3-phosphoshikimic acid + phosphate  (cytoplasm)
   Genes: ARO1

129. chorismate synthase (No1)
   5-O-(1-carboxyvinyl)-3-phosphoshikimic acid + 0.00031928 prot_A0A1G4MDL7 -> chorismate + phosphate  (cytoplasm)
   Genes: ARO2

130. anthranilate synthase, EC 4.1.3.27
   chorismate + L-glutamine -> anthranilate + H+ + L-glutamate + pyruvate  (cytoplasm)
   Genes: TRP2 and TRP3

131. chorismate mutase (No1)
   chorismate + 7.6947e-07 prot_A0A1G4MBR5 -> prephenate  (cytoplasm)
   Genes: ARO7

132. prephenate dehydratase, EC 4.2.1.51
   H+ + prephenate -> carbon dioxide + H2O + keto-phenylpyruvate  (cytoplasm)
   Genes: PHA2

133. phenylalanine transaminase (reversible), EC 2.6.1.57, 2.6.1.7
   keto-phenylpyruvate + L-alanine -> L-phenylalanine + pyruvate  (cytoplasm)
   Genes: ARO9

134. pyruvate kinase (No1)
   ADP + H+ + phosphoenolpyruvate + 1.1973e-06 prot_A0A1G4MCB7 -> ATP + pyruvate  (cytoplasm)
   Genes: PYK2

135. phosphoglycerate mutase (reversible) (arm)
   2-phospho-D-glyceric acid -> pmet_r_0893_REV  (cytoplasm)
   Genes: YOR283W or GPM1

136. phosphoglycerate mutase (reversible) (No1)
   5.2411e-07 prot_A0A1G4MDH0 + pmet_r_0893_REV -> 3-phosphonato-D-glycerate(3-)  (cytoplasm)
   Genes: YOR283W

137. phosphoglycerate mutase (arm)
   3-phosphonato-D-glycerate(3-) -> pmet_r_0893  (cytoplasm)
   Genes: YOR283W or GPM1

138. phosphoglycerate mutase (No1)
   pmet_r_0893 + 5.2411e-07 prot_A0A1G4MDH0 -> 2-phospho-D-glyceric acid  (cytoplasm)
   Genes: YOR283W

139. phosphoglycerate mutase (No2)
   5.2411e-07 prot_A0A1G4M6U4 + pmet_r_0893 -> 2-phospho-D-glyceric acid  (cytoplasm)
   Genes: GPM1

140. phosphoglycerate kinase (reversible) (No1)
   3-phosphonato-D-glycerate(3-) + ATP + 7.8468e-07 prot_A0A1G4MFW4 -> 1,3-bisphospho-D-glycerate + ADP  (cytoplasm)
   Genes: PGK1

141. glyceraldehyde-3-phosphate dehydrogenase (reversible) (No1)
   1,3-bisphospho-D-glycerate + H+ + NADH + 3.7742e-06 prot_A0A1G4MA13 -> glyceraldehyde 3-phosphate + NAD + phosphate  (cytoplasm)

142. transaldolase (No1)
   glyceraldehyde 3-phosphate + sedoheptulose 7-phosphate + 2.1368e-05 prot_A0A1G4M852 -> D-erythrose 4-phosphate + D-fructose 6-phosphate  (cytoplasm)
   Genes: TAL1

143. transketolase 2 (No1)
   D-erythrose 4-phosphate + D-xylulose 5-phosphate + 2.851e-06 prot_A0A1G4MBK6 -> D-fructose 6-phosphate + glyceraldehyde 3-phosphate  (cytoplasm)
   Genes: TKL2

144. glutamine-fructose-6-phosphate transaminase, EC 2.6.1.16
   D-fructose 6-phosphate + L-glutamine -> alpha-D-glucosamine 6-phosphate + L-glutamate  (cytoplasm)
   Genes: GFA1

145. phosphoglucosamine mutase (reversible) (No1)
   alpha-D-glucosamine 6-phosphate + 9.4482e-05 prot_A0A1G4MCE2 -> alpha-D-glucosamine 1-phosphate  (cytoplasm)
   Genes: PCM1

146. phosphoglucosamine mutase (No1)
   alpha-D-glucosamine 1-phosphate + 9.4482e-05 prot_A0A1G4MCE2 -> alpha-D-glucosamine 6-phosphate  (cytoplasm)
   Genes: PCM1

147. phosphofructokinase (No1)
   ATP + D-fructose 6-phosphate + 7.7809e-07 prot_A0A1G4M956 -> ADP + D-fructose 1,6-bisphosphate + H+  (cytoplasm)
   Genes: PFK1

148. fructose-bisphosphatase, EC 3.1.3.11
   D-fructose 1,6-bisphosphate + H2O -> D-fructose 6-phosphate + phosphate  (cytoplasm)
   Genes: FBP1

149. glucose-6-phosphate isomerase (reversible) (No1)
   D-fructose 6-phosphate + 4.2735e-07 prot_A0A1G4MIB5 -> D-glucose 6-phosphate  (cytoplasm)
   Genes: PGI1

150. glucose-6-phosphate isomerase (No1)
   D-glucose 6-phosphate + 2.7778e-07 prot_A0A1G4MIB5 -> D-fructose 6-phosphate  (cytoplasm)
   Genes: PGI1

151. mannose-6-phosphate isomerase (reversible) (No1)
   D-fructose 6-phosphate + 1.9701e-06 prot_A0A1G4MHU5 -> D-mannose 6-phosphate  (cytoplasm)
   Genes: PMI40

152. mannose-6-phosphate isomerase (No1)
   D-mannose 6-phosphate + 1.3889e-05 prot_A0A1G4MHU5 -> D-fructose 6-phosphate  (cytoplasm)
   Genes: PMI40

153. transaldolase (reversible) (No1)
   D-erythrose 4-phosphate + D-fructose 6-phosphate + 1.213e-05 prot_A0A1G4M852 -> glyceraldehyde 3-phosphate + sedoheptulose 7-phosphate  (cytoplasm)
   Genes: TAL1

154. fructose-bisphosphate aldolase (reversible) (No1)
   dihydroxyacetone phosphate + glyceraldehyde 3-phosphate + 0.13889 prot_A0A1G4MFG0 -> D-fructose 1,6-bisphosphate  (cytoplasm)
   Genes: FBA1

155. fructose-bisphosphate aldolase (No1)
   D-fructose 1,6-bisphosphate + 6.0386e-06 prot_A0A1G4MFG0 -> dihydroxyacetone phosphate + glyceraldehyde 3-phosphate  (cytoplasm)
   Genes: FBA1

156. triose-phosphate isomerase (No1)
   dihydroxyacetone phosphate + 5.5556e-07 prot_A0A1G4MCS9 -> glyceraldehyde 3-phosphate  (cytoplasm)
   Genes: TPI1

157. transketolase 1 (reversible) (No1)
   glyceraldehyde 3-phosphate + sedoheptulose 7-phosphate + 2.851e-06 prot_A0A1G4MBK6 -> D-xylulose 5-phosphate + ribose-5-phosphate  (cytoplasm)
   Genes: TKL2

158. transketolase 1 (No1)
   D-xylulose 5-phosphate + ribose-5-phosphate + 2.851e-06 prot_A0A1G4MBK6 -> glyceraldehyde 3-phosphate + sedoheptulose 7-phosphate  (cytoplasm)
   Genes: TKL2

159. transketolase 2 (reversible) (No1)
   D-fructose 6-phosphate + glyceraldehyde 3-phosphate + 2.851e-06 prot_A0A1G4MBK6 -> D-erythrose 4-phosphate + D-xylulose 5-phosphate  (cytoplasm)
   Genes: TKL2

160. sedoheptulose 1,7-bisphosphate D-glyceraldehyde-3-phosphate-lyase (reversible) (No1)
   D-erythrose 4-phosphate + dihydroxyacetone phosphate + 0.13889 prot_A0A1G4MFG0 -> sedoheptulose 1,7-bisphosphate  (cytoplasm)
   Genes: FBA1

161. sedoheptulose bisphosphatase, EC 3.1.3.37
   sedoheptulose 1,7-bisphosphate -> phosphate + sedoheptulose 7-phosphate  (cytoplasm)
   Genes: SHB17

162. phosphofructokinase (s7p) (No1)
   ATP + sedoheptulose 7-phosphate + 7.7809e-07 prot_A0A1G4M956 -> ADP + H+ + sedoheptulose 1,7-bisphosphate  (cytoplasm)
   Genes: PFK1

163. sedoheptulose 1,7-bisphosphate D-glyceraldehyde-3-phosphate-lyase (No1)
   sedoheptulose 1,7-bisphosphate + 0.092593 prot_A0A1G4MFG0 -> D-erythrose 4-phosphate + dihydroxyacetone phosphate  (cytoplasm)
   Genes: FBA1

164. D-fructose 1-phosphate D-glyceraldehyde-3-phosphate-lyase (reversible) (No1)
   D-glyceraldehyde + dihydroxyacetone phosphate + 0.13889 prot_A0A1G4MFG0 -> D-fructose 1-phosphate  (cytoplasm)
   Genes: FBA1

165. D-fructose 1-phosphate D-glyceraldehyde-3-phosphate-lyase (No1)
   D-fructose 1-phosphate + 4.5687e-05 prot_A0A1G4MFG0 -> D-glyceraldehyde + dihydroxyacetone phosphate  (cytoplasm)
   Genes: FBA1

166. ribulose 5-phosphate 3-epimerase (reversible) (No1)
   D-xylulose 5-phosphate + 2.1368e-07 prot_A0A1G4MHJ5 -> D-ribulose 5-phosphate  (cytoplasm)
   Genes: RPE1

167. ribulose 5-phosphate 3-epimerase (No1)
   D-ribulose 5-phosphate + 2.1368e-07 prot_A0A1G4MHJ5 -> D-xylulose 5-phosphate  (cytoplasm)
   Genes: RPE1

168. triose-phosphate isomerase (reversible) (No1)
   glyceraldehyde 3-phosphate + 1.6633e-08 prot_A0A1G4MCS9 -> dihydroxyacetone phosphate  (cytoplasm)
   Genes: TPI1

169. ribose-5-phosphate isomerase (reversible), EC 5.3.1.6
   ribose-5-phosphate -> D-ribulose 5-phosphate  (cytoplasm)
   Genes: RKI1

170. phosphopentomutase (reversible) (arm)
   ribose-5-phosphate -> pmet_r_0907_REV  (cytoplasm)
   Genes: PGM1 or PGM2 or PRM15

171. phosphopentomutase (reversible) (No1)
   1.7361 prot_A0A1G4ML24 + pmet_r_0907_REV -> alpha-D-ribose 1-phosphate(2-)  (cytoplasm)
   Genes: PGM1

172. phosphopentomutase (arm)
   alpha-D-ribose 1-phosphate(2-) -> pmet_r_0907  (cytoplasm)
   Genes: PGM1 or PGM2 or PRM15

173. phosphopentomutase (No1)
   1.7361 prot_A0A1G4ML24 + pmet_r_0907 -> ribose-5-phosphate  (cytoplasm)
   Genes: PGM1

174. phosphopentomutase (No2)
   pmet_r_0907 + 1.7361 prot_A0A1G4MHQ5 -> ribose-5-phosphate  (cytoplasm)
   Genes: PRM15

175. phosphopentomutase (reversible) (No2)
   1.7361 prot_A0A1G4MHQ5 + pmet_r_0907_REV -> alpha-D-ribose 1-phosphate(2-)  (cytoplasm)
   Genes: PRM15

176. phosphomannomutase (reversible) (No1)
   D-mannose 6-phosphate + 2.775e-05 prot_A0A1G4M7C9 -> D-mannose 1-phosphate  (cytoplasm)
   Genes: SEC53

177. phosphomannomutase (No1)
   D-mannose 1-phosphate + 6.3131e-05 prot_A0A1G4M7C9 -> D-mannose 6-phosphate  (cytoplasm)
   Genes: SEC53

178. phosphoglucomutase (No1)
   D-glucose 6-phosphate + 2.13101e-05 prot_A0A1G4ML24 -> D-glucose 1-phosphate  (cytoplasm)
   Genes: PGM1

179. UTP-glucose-1-phosphate uridylyltransferase (No1)
   D-glucose 1-phosphate + H+ + UTP + 2.9728e-06 prot_A0A1G4MKQ6 -> diphosphate + UDP-D-glucose  (cytoplasm)
   Genes: UGP1

180. UDPglucose 4-epimerase, EC 5.1.3.2, 5.1.3.3
   UDP-D-glucose -> UDP-D-galactose  (cytoplasm)
   Genes: GAL10

181. UDPglucose 4-epimerase (reversible), EC 5.1.3.2, 5.1.3.3
   UDP-D-galactose -> UDP-D-glucose  (cytoplasm)
   Genes: GAL10

182. UTP-glucose-1-phosphate uridylyltransferase (reversible) (No1)
   diphosphate + UDP-D-glucose + 4.3745e-05 prot_A0A1G4MKQ6 -> D-glucose 1-phosphate + H+ + UTP  (cytoplasm)
   Genes: UGP1

183. phosphoglucomutase (reversible) (No1)
   D-glucose 1-phosphate + 1.7361 prot_A0A1G4ML24 -> D-glucose 6-phosphate  (cytoplasm)
   Genes: PGM1

184. UDP-N-acetylglucosamine diphosphorylase, EC 2.7.7.23
   H+ + N-acetyl-alpha-D-glucosamine 1-phosphate + UTP -> diphosphate + UDP-N-acetyl-alpha-D-glucosamine  (cytoplasm)
   Genes: QRI1

185. UDP-N-acetylglucosamine diphosphorylase (reversible), EC 2.7.7.23
   diphosphate + UDP-N-acetyl-alpha-D-glucosamine -> H+ + N-acetyl-alpha-D-glucosamine 1-phosphate + UTP  (cytoplasm)
   Genes: QRI1

186. phosphoacetylglucosamine mutase (reversible) (No1)
   N-acetyl-alpha-D-glucosamine 1-phosphate + 9.4482e-05 prot_A0A1G4MCE2 -> N-acetyl-D-glucosamine 6-phosphate  (cytoplasm)
   Genes: PCM1

187. phosphoacetylglucosamine mutase (No1)
   N-acetyl-D-glucosamine 6-phosphate + 9.4482e-05 prot_A0A1G4MCE2 -> N-acetyl-alpha-D-glucosamine 1-phosphate  (cytoplasm)
   Genes: PCM1

188. mevalonate kinase (UTP) (No1)
   (R)-mevalonate + UTP + 1.2684e-05 prot_A0A1G4MCT4 -> (R)-5-phosphomevalonic acid + H+ + UDP  (cytoplasm)
   Genes: ERG12

189. phosphoglycerate mutase (reversible) (No2)
   5.2411e-07 prot_A0A1G4M6U4 + pmet_r_0893_REV -> 3-phosphonato-D-glycerate(3-)  (cytoplasm)
   Genes: GPM1

190. aspartate transaminase (No2)
   pmet_r_0216 + 8.6266e-07 prot_A0A1G4MEY4 -> L-glutamate + oxaloacetate  (cytoplasm)
   Genes: AAT1

191. aldehyde dehydrogenase (2-methylbutanol, NAD) (No1)
   2-methylbutanal + H+ + NADH + 8.0515e-06 prot_A0A1G4M7H2 -> 2-methylbutanol + NAD  (cytoplasm)
   Genes: SFA1

192. phosphoserine phosphatase (L-serine), EC 3.1.3.3
   3-phospho-serine + H2O -> L-serine + phosphate  (cytoplasm)
   Genes: SER2

193. phosphoribosylpyrophosphate amidotransferase (No1)
   H2O + L-glutamine + PRPP + 9.7982e-05 prot_A0A1G4MEC1 -> 5-phosphoribosylamine + diphosphate + L-glutamate  (cytoplasm)
   Genes: ADE4

194. isopentenyl-diphosphate D-isomerase, EC 5.3.3.2
   isopentenyl diphosphate -> prenyl diphosphate(3-)  (cytoplasm)
   Genes: IDI1

195. isopentenyl-diphosphate D-isomerase (reversible), EC 5.3.3.2
   prenyl diphosphate(3-) -> isopentenyl diphosphate  (cytoplasm)
   Genes: IDI1

196. mevalonate kinase (ctp) (No1)
   (R)-mevalonate + CTP + 1.2684e-05 prot_A0A1G4MCT4 -> (R)-5-phosphomevalonic acid + CDP + H+  (cytoplasm)
   Genes: ERG12

197. nucleoside diphosphate kinase (No1)
   ATP + CDP + 1.0522e-06 prot_A0A1G4MJ57 -> ADP + CTP  (cytoplasm)
   Genes: YNK1

198. mevalonate kinase (gtp) (No1)
   (R)-mevalonate + GTP + 1.2684e-05 prot_A0A1G4MCT4 -> (R)-5-phosphomevalonic acid + GDP + H+  (cytoplasm)
   Genes: ERG12

199. aldehyde dehydrogenase (isoamyl alcohol, NAD) (No1)
   3-methylbutanal + H+ + NADH + 8.0515e-06 prot_A0A1G4M7H2 -> isoamylol + NAD  (cytoplasm)
   Genes: SFA1

200. acetyl-CoA C-acyltransferase (palmitoyl-CoA), EC 2.3.1.16
   3-oxooctadecanoyl-CoA + coenzyme A -> acetyl-CoA + palmitoyl-CoA  (peroxisome)
   Genes: POT1

201. citrate synthase, peroxisomal, EC 2.3.3.16
   acetyl-CoA + H2O + oxaloacetate -> citrate + coenzyme A + H+  (peroxisome)
   Genes: CIT2

202. acetyl-CoA C-acyltransferase (tetracosanoyl-CoA), EC 2.3.1.16
   3-oxohexacosanoyl-CoA + coenzyme A -> acetyl-CoA + tetracosanoyl-CoA  (peroxisome)
   Genes: POT1

203. acetyl-CoA C-acyltransferase (myristoyl-CoA), EC 2.3.1.16
   3-oxopalmitoyl-CoA + coenzyme A -> acetyl-CoA + myristoyl-CoA  (peroxisome)
   Genes: POT1

204. acetyl-CoA C-acyltransferase (lauroyl-CoA), EC 2.3.1.16
   3-oxotetradecanoyl-CoA + coenzyme A -> acetyl-CoA + lauroyl-CoA  (peroxisome)
   Genes: POT1

205. acetyl-CoA C-acyltransferase (octanoyl-CoA), EC 2.3.1.16
   3-oxodecanoyl-CoA + coenzyme A -> acetyl-CoA + octanoyl-CoA  (peroxisome)
   Genes: POT1

206. acetyl-CoA C-acyltransferase (decanoyl-CoA), EC 2.3.1.16
   3-oxolauroyl-CoA + coenzyme A -> acetyl-CoA + decanoyl-CoA  (peroxisome)
   Genes: POT1

207. acetyl-CoA synthetase nuclear, EC 6.2.1.1
   acetate + ATP + coenzyme A -> acetyl-CoA + AMP + diphosphate  (nucleus)
   Genes: ACS2

208. homocitrate synthase, EC 2.3.3.14
   2-oxoglutarate + acetyl-CoA + H2O -> coenzyme A + H+ + homocitrate  (nucleus)
   Genes: LYS21 or LYS20

209. adenosine monophosphate deaminase, EC 3.5.4.6
   AMP + H+ + H2O -> ammonium + IMP  (cytoplasm)
   Genes: AMD1

Subsystem: Biosynthesis of antibiotics